# Fatty acid biosynthesis - Pendulispora brunnea
KEGG pathway pbru00061
Organism: Pendulispora brunnea (Prokaryotes > Bacteria > Myxococcota > Pendulispora)
Genes are placed on KEGG's reference pathway by orthology. The organism may not use every step.
Only part of this genome's gene assignments is listed here.
Class: Metabolism > Lipid metabolism

Reactions:
  Acetyl-[acyl-carrier protein] + Malonyl-[acyl-carrier protein] => Acetoacetyl-[acp]. Acetyl-[acyl-carrier protein] + Malonyl-[acyl-carrier protein] <=> Acetoacetyl-[acp] + CO2 + Acyl-carrier protein (R04355, EC 2.3.1.179). Catalysed by 3-oxoacyl-[acyl-carrier-protein] synthase II: fabF (LZC95_12545).
  Acetoacetyl-[acp] <=> (3R)-3-Hydroxybutanoyl-[acyl-carrier protein]. (3R)-3-Hydroxybutanoyl-[acyl-carrier protein] + NADP+ <=> Acetoacetyl-[acp] + NADPH + H+ (R04533, EC 1.1.1.100). Catalysed by 3-oxoacyl-[acyl-carrier protein] reductase: LZC95_31110, LZC95_47855.
  Butyryl-[acp] + Malonyl-[acyl-carrier protein] => 3-Oxohexanoyl-[acp]. Butyryl-[acp] + Malonyl-[acyl-carrier protein] <=> 3-Oxohexanoyl-[acp] + CO2 + Acyl-carrier protein (R04952, EC 2.3.1.179). Catalysed by 3-oxoacyl-[acyl-carrier-protein] synthase II: fabF.
  3-Oxohexanoyl-[acp] <=> (3R)-3-Hydroxyhexanoyl-[acyl-carrier protein]. (3R)-3-Hydroxyhexanoyl-[acyl-carrier protein] + NADP+ <=> 3-Oxohexanoyl-[acp] + NADPH + H+ (R04953, EC 1.1.1.100). Catalysed by 3-oxoacyl-[acyl-carrier protein] reductase: LZC95_31110, LZC95_47855.
  Hexanoyl-[acp] + Malonyl-[acyl-carrier protein] => 3-Oxooctanoyl-[acp]. Hexanoyl-[acp] + Malonyl-[acyl-carrier protein] <=> 3-Oxooctanoyl-[acp] + CO2 + Acyl-carrier protein (R04957, EC 2.3.1.179). Catalysed by 3-oxoacyl-[acyl-carrier-protein] synthase II: fabF.
  3-Oxooctanoyl-[acp] <=> (3R)-3-Hydroxyoctanoyl-[acyl-carrier protein]. (3R)-3-Hydroxyoctanoyl-[acyl-carrier protein] + NADP+ <=> 3-Oxooctanoyl-[acp] + NADPH + H+ (R04536, EC 1.1.1.100). Catalysed by 3-oxoacyl-[acyl-carrier protein] reductase: LZC95_31110, LZC95_47855.
  Octanoyl-[acp] + Malonyl-[acyl-carrier protein] => 3-Oxodecanoyl-[acp]. Octanoyl-[acp] + Malonyl-[acyl-carrier protein] <=> 3-Oxodecanoyl-[acp] + CO2 + Acyl-carrier protein (R04960, EC 2.3.1.179). Catalysed by 3-oxoacyl-[acyl-carrier-protein] synthase II: fabF.
  3-Oxodecanoyl-[acp] <=> (3R)-3-Hydroxydecanoyl-[acyl-carrier protein]. (3R)-3-Hydroxydecanoyl-[acyl-carrier protein] + NADP+ <=> 3-Oxodecanoyl-[acp] + NADPH (R04534, EC 1.1.1.100). Catalysed by 3-oxoacyl-[acyl-carrier protein] reductase: LZC95_31110, LZC95_47855.
  Decanoyl-[acp] + Malonyl-[acyl-carrier protein] => 3-Oxododecanoyl-[acp]. Decanoyl-[acp] + Malonyl-[acyl-carrier protein] <=> 3-Oxododecanoyl-[acp] + CO2 + Acyl-carrier protein (R04963, EC 2.3.1.179). Catalysed by 3-oxoacyl-[acyl-carrier-protein] synthase II: fabF.
  3-Oxododecanoyl-[acp] <=> (3R)-3-Hydroxydodecanoyl-[acyl-carrier protein]. (3R)-3-Hydroxydodecanoyl-[acyl-carrier protein] + NADP+ <=> 3-Oxododecanoyl-[acp] + NADPH + H+ (R04964, EC 1.1.1.100). Catalysed by 3-oxoacyl-[acyl-carrier protein] reductase: LZC95_31110, LZC95_47855.
  Dodecanoyl-[acyl-carrier protein] + Malonyl-[acyl-carrier protein] => 3-Oxotetradecanoyl-[acp]. Dodecanoyl-[acyl-carrier protein] + Malonyl-[acyl-carrier protein] <=> 3-Oxotetradecanoyl-[acp] + CO2 + Acyl-carrier protein (R04726, EC 2.3.1.179). Catalysed by 3-oxoacyl-[acyl-carrier-protein] synthase II: fabF.
  3-Oxotetradecanoyl-[acp] <=> (3R)-3-Hydroxytetradecanoyl-[acyl-carrier protein]. (3R)-3-Hydroxytetradecanoyl-[acyl-carrier protein] + NADP+ <=> 3-Oxotetradecanoyl-[acp] + NADPH + H+ (R04566, EC 1.1.1.100). Catalysed by 3-oxoacyl-[acyl-carrier protein] reductase: LZC95_31110, LZC95_47855.
  Tetradecanoyl-[acp] + Malonyl-[acyl-carrier protein] => 3-Oxohexadecanoyl-[acp]. Tetradecanoyl-[acp] + Malonyl-[acyl-carrier protein] <=> 3-Oxohexadecanoyl-[acp] + CO2 + Acyl-carrier protein (R04968, EC 2.3.1.179). Catalysed by 3-oxoacyl-[acyl-carrier-protein] synthase II: fabF.
  3-Oxohexadecanoyl-[acp] <=> (3R)-3-Hydroxypalmitoyl-[acyl-carrier protein]. (3R)-3-Hydroxypalmitoyl-[acyl-carrier protein] + NADP+ <=> 3-Oxohexadecanoyl-[acp] + NADPH + H+ (R04543, EC 1.1.1.100). Catalysed by 3-oxoacyl-[acyl-carrier protein] reductase: LZC95_31110, LZC95_47855.
  Acetyl-CoA <=> Malonyl-CoA. ATP + Acetyl-CoA + HCO3- <=> ADP + Orthophosphate + Malonyl-CoA (R00742, EC 6.4.1.2). Catalysed by acetyl-CoA carboxylase, biotin carboxylase subunit: accC (LZC95_15530); acetyl-CoA carboxylase carboxyl transferase subunit beta: accD (LZC95_11150).
  Malonyl-CoA => Malonyl-[acyl-carrier protein]. Malonyl-CoA + Acyl-carrier protein <=> CoA + Malonyl-[acyl-carrier protein] (R01626, EC 2.3.1.39). Catalysed by [acyl-carrier-protein] S-malonyltransferase: fabD (LZC95_12560).
  Acyl-[acyl-carrier protein] + Malonyl-[acyl-carrier protein] => 3-Oxoacyl-[acyl-carrier protein]. Acyl-[acyl-carrier protein] + Malonyl-[acyl-carrier protein] <=> 3-Oxoacyl-[acyl-carrier protein] + CO2 + Acyl-carrier protein (R02768, EC 2.3.1.179). Catalysed by 3-oxoacyl-[acyl-carrier-protein] synthase II: fabF.
  3-Oxoacyl-[acyl-carrier protein] <=> (3R)-3-Hydroxyacyl-[acyl-carrier protein]. (3R)-3-Hydroxyacyl-[acyl-carrier protein] + NADP+ <=> 3-Oxoacyl-[acyl-carrier protein] + NADPH + H+ (R02767, EC 1.1.1.100). Catalysed by 3-oxoacyl-[acyl-carrier protein] reductase: LZC95_31110, LZC95_47855.
  Hexadecanoyl-[acp] + Malonyl-[acyl-carrier protein] => 3-Oxostearoyl-[acp]. Hexadecanoyl-[acp] + Malonyl-[acyl-carrier protein] <=> 3-Oxostearoyl-[acp] + Acyl-carrier protein + CO2 (R07762, EC 2.3.1.179). Catalysed by 3-oxoacyl-[acyl-carrier-protein] synthase II: fabF.
  3-Oxostearoyl-[acp] <=> (3R)-3-Hydroxyoctadecanoyl-[acyl-carrier protein]. 3-Oxostearoyl-[acp] + NADPH + H+ <=> (3R)-3-Hydroxyoctadecanoyl-[acyl-carrier protein] + NADP+ (R07763, EC 1.1.1.100). Catalysed by 3-oxoacyl-[acyl-carrier protein] reductase: LZC95_31110, LZC95_47855.
